Mycolicibacterium sp. 46.1-1 (Dengtongchu/Genome-metabolic-model): Glycine and Serine Metabolism
Organism: Mycolicibacterium sp.
12 reactions and 19 genes.
The model file names no subsystems; reactions are grouped by the subsystem or pathway that their identifiers have in BiGG, VMH, KEGG or MetaCyc, so a group may be only a fragment of its pathway.

1. (S)-alpha-hydroxyglutarate dehydrogenase (AHGDx), EC 1.1.1.272, 1.1.1.399
   (S)-2-Hydroxyglutarate + NAD+ <-> 2-Oxoglutarate + H+ + NADH  (cytosol)
   Genes: NODE_32_length_53603_cov_62_206041_53

2. D-serine dehydrogenase (DSERDHr)
   NADP+ + D-Serine <-> 2-Aminomalonate semialdehyde + H+ + NADPH  (cytosol)
   Genes: NODE_2_length_509190_cov_56_511901_166

3. L-serine dehydrogenase (LSERDHr), EC 1.1.1.276
   NADP+ + L-Serine <-> 2-Aminomalonate semialdehyde + H+ + NADPH  (cytosol)
   Genes: NODE_10_length_189816_cov_58_594095_171 or NODE_2_length_509190_cov_56_511901_166

4. Phosphoglycerate dehydrogenase (PGCD), EC 1.1.1.95
   3-Phospho-D-glycerate + NAD+ -> 3-Phosphohydroxypyruvate + H+ + NADH  (cytosol)
   Genes: NODE_16_length_133867_cov_46_403011_70 or NODE_28_length_67205_cov_60_317393_51 or NODE_32_length_53603_cov_62_206041_53 or (NODE_10_length_189816_cov_58_594095_66 and NODE_15_length_137859_cov_49_333319_51)

5. Phosphoserine transaminase (PSERT), EC 2.6.1.52
   3-Phosphohydroxypyruvate + L-Glutamate -> 2-Oxoglutarate + O-Phospho-L-serine  (cytosol)
   Genes: NODE_1_length_707657_cov_58_370032_278

6. Phosphoserine phosphatase (L-serine) (PSP_L), EC 3.1.3.3
   H2O + O-Phospho-L-serine -> Phosphate + L-Serine  (cytosol)
   Genes: NODE_15_length_137859_cov_49_333319_1 and NODE_2_length_509190_cov_56_511901_182 and NODE_3_length_455574_cov_64_963465_40

7. Glycine hydroxymethyltransferase, reversible (GHMT2r), EC 2.1.2.1
   L-Serine + 5,6,7,8-Tetrahydrofolate <-> Glycine + H2O + 5,10-Methylenetetrahydrofolate  (cytosol)
   Genes: NODE_23_length_83537_cov_54_584434_37

8. L-serine deaminase (SERD_L), EC 4.3.1.15, 4.3.1.17, 4.3.1.19
   L-Serine -> Ammonium + Pyruvate  (cytosol)
   Genes: NODE_14_length_142197_cov_45_581247_38 or NODE_7_length_251839_cov_47_709001_253

9. Sarcosine oxidase (SARCOX), EC 1.5.3.1
   H2O + O2 + Sarcosine -> Formaldehyde + Glycine + Hydrogen peroxide  (cytosol)
   Genes: NODE_17_length_120780_cov_63_441577_106

10. D-serine deaminase (SERD_D), EC 4.3.1.18
   D-Serine -> Ammonium + Pyruvate  (cytosol)
   Genes: NODE_7_length_251839_cov_47_709001_253

11. S-2-hydroxyglutarate oxidase (SHGO)
   (S)-2-Hydroxyglutarate + O2 -> 2-Oxoglutarate + Hydrogen peroxide  (cytosol)

12. L-threonine dehydrogenase (THRD), EC 1.1.1.103
   NAD+ + L-Threonine -> L-2-Amino-3-oxobutanoate + H+ + NADH  (cytosol)
   Genes: NODE_11_length_171757_cov_43_788754_30 or NODE_2_length_509190_cov_56_511901_133 or NODE_6_length_326957_cov_53_616482_205 or NODE_8_length_212006_cov_52_050300_12

Genes: NODE_32_length_53603_cov_62_206041_53, NODE_2_length_509190_cov_56_511901_166, NODE_23_length_83537_cov_54_584434_37, NODE_10_length_189816_cov_58_594095_171, NODE_16_length_133867_cov_46_403011_70, NODE_28_length_67205_cov_60_317393_51, NODE_10_length_189816_cov_58_594095_66, NODE_15_length_137859_cov_49_333319_51, NODE_1_length_707657_cov_58_370032_278, NODE_15_length_137859_cov_49_333319_1, NODE_2_length_509190_cov_56_511901_182, NODE_3_length_455574_cov_64_963465_40, NODE_17_length_120780_cov_63_441577_106, NODE_7_length_251839_cov_47_709001_253, NODE_14_length_142197_cov_45_581247_38, NODE_11_length_171757_cov_43_788754_30, NODE_2_length_509190_cov_56_511901_133, NODE_6_length_326957_cov_53_616482_205, NODE_8_length_212006_cov_52_050300_12